Organism: Maribacter spongiicola. Proteins placed by automatic annotation (unreviewed entries).

Member: UDP-3-O-(3-hydroxymyristoyl)glucosamine N-acyltransferase (EC 2.3.1.191). Genes: lpxD (CLV90_2214, A0A4R7K2P9)
  a UDP-3-O-[(3R)-3-hydroxyacyl]-alpha-D-glucosamine + a (3R)-hydroxyacyl-[ACP] = a UDP-2-N,3-O-bis[(3R)-3-hydroxyacyl]-alpha-D-glucosamine + holo-[ACP] + H(+) [RHEA:53836]

Pathway: LPS lipid A biosynthesis (bacterial outer membrane biogenesis) in Maribacter spongiicola.
